Protein homeostasis > ubiquitin-proteasome system
Micromonas commoda, MapMan bin assignment (PLAZA 5.0)

Identifier: 19.2
Parent bin: Protein homeostasis
Child terms with annotated genes: Protein homeostasis > ubiquitin-proteasome system > N-degron pathways (9); Protein homeostasis > ubiquitin-proteasome system > ubiquitin-fold protein conjugation (54); Protein homeostasis > ubiquitin-proteasome system > ubiquitin-fold protein deconjugation (24); Protein homeostasis > ubiquitin-proteasome system > membrane-associated protein degradation (18); Protein homeostasis > ubiquitin-proteasome system > 26S proteasome (33)

Protein homeostasis > ubiquitin-proteasome system > N-degron pathways (9):
- MCO01G564
- MCO04G508
- MCO11G538
- MCO12G395
- MCO14G158
- MCO15G328
- MCO15G553
- MCO15G705
- MCO16G654

Protein homeostasis > ubiquitin-proteasome system > ubiquitin-fold protein conjugation (54):
MCO16G174, MCO02G025, MCO01G008, MCO01G723, MCO10G347, MCO16G622, MCO15G425, MCO13G497, MCO01G572, MCO16G050, MCO02G436, MCO11G830, MCO12G338, MCO02G381, MCO03G160, MCO03G512, MCO15G292, MCO09G684, MCO14G158, MCO07G198, MCO01G143, MCO14G319, MCO06G026, MCO05G512, MCO07G571,
MCO05G358, MCO05G074, MCO13G363, MCO13G495, MCO01G707, MCO07G330, MCO12G085, MCO11G741, MCO10G269, MCO03G390, MCO09G781, MCO16G477, MCO07G702, MCO14G056, MCO10G245, MCO12G395, MCO15G509, MCO04G176, MCO15G432, MCO07G183, MCO12G381, MCO14G272, MCO09G180, MCO15G039, MCO05G062,
MCO05G167, MCO07G657, MCO04G229, MCO09G831

Protein homeostasis > ubiquitin-proteasome system > ubiquitin-fold protein deconjugation (24):
- MCO03G300
- MCO05G423
- MCO04G021
- MCO05G115
- MCO05G543
- MCO09G359
- MCO16G398
- MCO07G296
- MCO11G711
- MCO11G248
- MCO10G335
- MCO11G485
- MCO07G461
- MCO01G347
- MCO01G225
- MCO16G668
- MCO07G761
- MCO15G520
- MCO12G263
- MCO04G202
- MCO01G404
- MCO01G147
- MCO01G792
- MCO12G022

Protein homeostasis > ubiquitin-proteasome system > membrane-associated protein degradation (18):
MCO01G373, MCO01G507, MCO01G508, MCO01G547, MCO03G089, MCO03G512, MCO08G236, MCO09G084, MCO09G376, MCO09G572, MCO11G772, MCO11G854, MCO12G063, MCO13G192, MCO15G320, MCO15G334, MCO15G602, MCO16G293

Protein homeostasis > ubiquitin-proteasome system > 26S proteasome (33):
MCO01G290, MCO01G308, MCO01G492, MCO01G749, MCO01G757, MCO02G027, MCO04G134, MCO04G155, MCO05G594, MCO06G264, MCO07G092, MCO07G216, MCO07G683, MCO08G200, MCO09G066, MCO09G253, MCO09G281, MCO09G299, MCO09G616, MCO10G293, MCO11G019, MCO11G268, MCO11G575, MCO11G577, MCO11G840,
MCO12G099, MCO13G210, MCO14G562, MCO15G137, MCO15G213, MCO16G073, MCO16G133, MCO16G567
